Organism: Ketogulonicigenium vulgare Y25, genome GCF_000164885.1 (Alphaproteobacteria); 6 of 8 orthologous groups of one pathway present.

- CysN, Sulfate adenylyltransferase large subunit (COG2895; EC 2.7.7.4): EIO_RS12225 (WP_013385211.1, 636 aa)
- CysC, Adenylylsulfate kinase (COG0529; EC 2.7.1.25): EIO_RS12225 (WP_013385211.1, 636 aa)
- CysH, Phosphoadenylyl sulfate (PAPS) reductase (COG0175; EC 1.8.4.8): EIO_RS12230 (WP_013385212.1, 316 aa)
- CysJ, Sulfite reductase alpha subunit (flavoprotein) (COG0369; EC 1.8.1.2): EIO_RS15105 (WP_013368585.1, 564 aa)
- CysE, Serine acetyltransferase (COG1045; EC 2.3.1.30): EIO_RS05675 (WP_013383962.1, 274 aa), EIO_RS11585 (WP_254656138.1, 231 aa)
- CysK, Cysteine synthase (COG0031; EC 2.5.1.47): EIO_RS08010 (WP_013384414.1, 342 aa)
Not found in this genome: MET3 (COG2046), CysI (COG0155)

Pathway or system: Cysteine biosynthesis.
